L-threonine biosynthesis in Dictyoglomus turgidum DSM 6724

Class: Amino-acid biosynthesis. Proteins placed by automatic annotation (unreviewed entries).

Sub-pathway: L-threonine from L-aspartate
Step 1 of 5: aspartate kinase (EC 2.7.2.4). Genes: Dtur_1370 (B8E0J9)
  L-aspartate + ATP = 4-phospho-L-aspartate + ADP [RHEA:23776]
Step 2 of 5: aspartate-semialdehyde dehydrogenase (EC 1.2.1.11). Genes: asd (Dtur_1369, B8E0J8)
  L-aspartate 4-semialdehyde + phosphate + NADP(+) = 4-phospho-L-aspartate + NADPH + H(+) [RHEA:24284]
Step 3 of 5: homoserine dehydrogenase (EC 1.1.1.3). Genes: Dtur_1366 (B8E0J5)
  L-homoserine + NADP(+) = L-aspartate 4-semialdehyde + NADPH + H(+) [RHEA:15761]
Step 4 of 5: homoserine kinase (EC 2.7.1.39). Genes: thrB (Dtur_1368, B8E0J7)
  L-homoserine + ATP = O-phospho-L-homoserine + ADP + H(+) [RHEA:13985]
Step 5 of 5: threonine synthase (EC 4.2.3.1). Genes: Dtur_1367 (B8E0J6)
  O-phospho-L-homoserine + H2O = L-threonine + phosphate [RHEA:10840]
